Pathway: Base excision repair - Neoarius graeffei (lesser salmon catfish)
KEGG pathway ngra03410
Organism: Neoarius graeffei (lesser salmon catfish) (Eukaryotes > Animals > Fishes > Siluriformes)
Projected from a reference pathway through KEGG orthologs, so not all of it need apply to this organism.
Class: Genetic Information Processing > Replication and repair

Genes:
- pole (132872532): (RefSeq) DNA polymerase epsilon catalytic subunit A [K02324; EC 2.7.7.7]
- pole2 (132894275): (RefSeq) LOW QUALITY PROTEIN: DNA polymerase epsilon subunit 2 [K02325; EC 2.7.7.7]
- pole3 (132876061): (RefSeq) DNA polymerase epsilon subunit 3 [K02326; EC 2.7.7.7]
- pold1 (132868785): (RefSeq) DNA polymerase delta catalytic subunit [K02327; EC 2.7.7.7]
- pold2 (132892751): DNA polymerase delta subunit 2 [K02328]
- polb (132893042): (RefSeq) DNA polymerase beta [K02330; EC 2.7.7.7, 4.2.99.-]
- polg (132881938): (RefSeq) DNA polymerase subunit gamma-1 isoform X1 [K02332; EC 2.7.7.7]
- polg2 (132884901): DNA polymerase gamma 2 [K02333]
- pold3 (132895436): DNA polymerase delta subunit 3 [K03504]
- pold4 (132888753): DNA polymerase delta subunit 4 [K03505]
- pole4 (132899605): (RefSeq) DNA polymerase epsilon subunit 4 [K03506; EC 2.7.7.7]
- poll (132866284): (RefSeq) DNA polymerase lambda [K03512; EC 2.7.7.7, 4.2.99.-]
- 132893567: uncharacterized protein LOC132893567 [K03575; EC 3.2.2.31]
- unga (132872177): (RefSeq) uracil DNA glycosylase a isoform X1 [K03648; EC 3.2.2.27]
- ungb (132875496): (RefSeq) uracil-DNA glycosylase isoform X1 [K03648; EC 3.2.2.27]
- mpg (132900833): (RefSeq) DNA-3-methyladenine glycosylase [K03652; EC 3.2.2.21]
- ogg1 (132892953): (RefSeq) N-glycosylase/DNA lyase isoform X1 [K03660; EC 3.2.2.-, 4.2.99.18]
- zgc:110269 (132871937): flap endonuclease-1 [K04799; EC 3.1.-.-]
- fen1 (132886580): flap endonuclease-1 [K04799; EC 3.1.-.-]
- pcna (132873095): proliferating cell nuclear antigen [K04802]
- parga (132889466): (RefSeq) poly(ADP-ribose) glycohydrolase [K07759; EC 3.2.1.143]
- pnkp (132900894): (RefSeq) bifunctional polynucleotide phosphatase/kinase [K08073; EC 3.1.3.32, 2.7.1.78]
- neil1 (132881885): (RefSeq) endonuclease 8-like 1 isoform X1 [K10567; EC 3.2.2.-, 4.2.99.18]
- neil3 (132898182): (RefSeq) endonuclease 8-like 3 isoform X1 [K10569; EC 3.2.2.-, 4.2.99.18]
- lig1 (132871652): (RefSeq) DNA ligase 1 isoform X1 [K10747; EC 6.5.1.1, 6.5.1.6, 6.5.1.7]
- rfc1 (132883199): replication factor C subunit 1 [K10754]
- rfc2 (132895486): replication factor C subunit 2/4 [K10755]
- rfc4 (132899174): replication factor C subunit 2/4 [K10755]
- rfc5 (132872537): replication factor C subunit 3/5 [K10756]
- rfc3 (132873032): replication factor C subunit 3/5 [K10756]
- apex1 (132869619): (RefSeq) DNA-(apurinic or apyrimidinic site) endonuclease [K10771; EC 3.1.11.2]
- si:ch211-141o9.10 (132898214): (RefSeq) probable endonuclease 4 isoform X1 [K10771; EC 3.1.11.2]
- nthl1 (132866802): (RefSeq) endonuclease III-like protein 1 [K10773; EC 3.2.2.-, 4.2.99.18]
- lig3 (132875800): (RefSeq) DNA ligase 3 [K10776; EC 6.5.1.1]
- parp3 (132885178): protein mono-ADP-ribosyltransferase 3/4 [K10798; EC 2.4.2.-]
- parp4 (132891712): protein mono-ADP-ribosyltransferase 3/4 [K10798; EC 2.4.2.-]
- smug1 (132874073): single-strand selective monofunctional uracil DNA glycosylase [K10800; EC 3.2.2.-]
- mbd4 (132892970): methyl-CpG-binding domain protein 4 [K10801; EC 3.2.2.-]
- hmgb1b (132864321): high mobility group protein B1 [K10802]
- hmgb1a (132873832): high mobility group protein B1 [K10802]
- xrcc1 (132867559): DNA-repair protein XRCC1 [K10803]
- tdp1 (132894215): tyrosyl-DNA phosphodiesterase 1 [K10862; EC 3.1.4.-]
- aptx (132883542): (RefSeq) aprataxin isoform X1 [K10863; EC 3.6.1.70, 3.6.1.71, 3.6.1.72]
- adprs (132894348): (RefSeq) ADP-ribosylhydrolase ARH3 [K11687; EC 3.2.1.143]
- tdg.2 (132890244): (RefSeq) G/T mismatch-specific thymine DNA glycosylase [K20813; EC 3.2.2.29]
- tdg.1 (132890894): (RefSeq) thymine DNA glycosylase, tandem duplicate 1 isoform X1 [K20813; EC 3.2.2.29]
- parp1 (132883140): (RefSeq) poly [ADP-ribose] polymerase 1 [K24070; EC 2.4.2.30]
